LPS core biosynthesis in Arcticibacter tournemirensis

Class: Bacterial outer membrane biogenesis. Proteins placed by automatic annotation (unreviewed entries).

Member: lipid IVA 3-deoxy-D-manno-octulosonic acid transferase (EC 2.4.99.12). Genes: F1649_11290 (A0A5M9H6R1)
  lipid IVA (E. coli) + CMP-3-deoxy-beta-D-manno-octulosonate = alpha-Kdo-(2->6)-lipid IVA (E. coli) + CMP + H(+) [RHEA:28066]
